L-lysine biosynthesis via AAA pathway in Rhizopus microsporus ATCC 52813

Class: Amino-acid biosynthesis. Proteins placed by automatic annotation (unreviewed entries).

Sub-pathway: L-alpha-aminoadipate from 2-oxoglutarate
Step 1 of 5: homocitrate synthase (EC 2.3.3.14). Genes: RHIMIDRAFT_203186 (A0A2G4SU78)
  acetyl-CoA + 2-oxoglutarate + H2O = (2R)-homocitrate + CoA + H(+) [RHEA:12929]
Step 3 of 5: homoaconitate hydratase (EC 4.2.1.36). Genes: RHIMIDRAFT_265458 (A0A2G4T6A2)
  (2R,3S)-homoisocitrate = cis-homoaconitate + H2O [RHEA:15485]

Sub-pathway: L-lysine from L-alpha-aminoadipate (fungal route)
Step 1 of 3: L-aminoadipate-semialdehyde dehydrogenase (EC 1.2.1.31); L-2-aminoadipate reductase (EC 1.2.1.95). Genes: RHIMIDRAFT_290813 (A0A2G4SZ80)
  (S)-2-amino-6-oxohexanoate + NAD(+) + H2O = L-2-aminoadipate + NADH + 2 H(+) [RHEA:12308]
  (S)-2-amino-6-oxohexanoate + NADP(+) + H2O = L-2-aminoadipate + NADPH + 2 H(+) [RHEA:12304]
  (S)-2-amino-6-oxohexanoate + AMP + diphosphate + NADP(+) = L-2-aminoadipate + NADPH + ATP + H(+) [RHEA:46936]
Step 3 of 3: saccharopine dehydrogenase (NAD(+), L-lysine-forming) (EC 1.5.1.7). Genes: RHIMIDRAFT_32803 (A0A2G4SPF9)
  L-saccharopine + NAD(+) + H2O = L-lysine + 2-oxoglutarate + NADH + H(+) [RHEA:12440]
